A KEGG organism pathway
Organism: Ligilactobacillus salivarius CECT 5713 (Prokaryotes > Bacteria > Bacilli > Ligilactobacillus)
The steps and any description are KEGG's general ones. This genome's genes are matched to them by orthology.

Interactions and regulation (reference wiring, genes placed by orthology):
  Key: -> activation, -| inhibition, => induced expression, =| repressed expression, --- binding, -+- dissociation, ..> indirect effect, -/- lost interaction, ... state change.
  D-Mannose is linked to the complex of HN6_00080 [manZ] group (HN6_00080 [manZ], HN6_00578 [manZ], HN6_01432 [manZ], HN6_01672 [manZ]) + HN6_00079 [manY] group (HN6_00079 [manY], HN6_00577 [manY], HN6_01433 [manY], HN6_01673 [manY]) + manX (relation type not given)
  The complex of HN6_00080 [manZ] group + HN6_00079 [manY] group + manX is linked to D-Mannose 6-phosphate (relation type not given)
  fruK is linked to beta-D-Fructose 1,6-bisphosphate (relation type not given)
  Sucrose is linked to scrA (relation type not given)
  scrA is linked to Sucrose 6-phosphate (relation type not given)
  Arbutin/Salicin is linked to treB (relation type not given)
  treB is linked to Arbutin 6-phosphate/Salicin 6-phosphate (relation type not given)
  D-Sorbitol is linked to the complex of HN6_01637 [srlE] + HN6_01637 [srlE]/HN6_01638 [srlA] (relation type not given)
  The complex of HN6_01637 [srlE] + HN6_01637 [srlE]/HN6_01638 [srlA] is linked to Sorbitol 6-phosphate (relation type not given)
  Galactitol is linked to HN6_00636 [gatC] (relation type not given)
  HN6_00636 [gatC] is linked to Galactitol 1-phosphate (relation type not given)
  Mannitol is linked to mtlA (relation type not given)
  mtlA is linked to D-Mannitol 1-phosphate (relation type not given)
  Cellobiose/Chitobiose is linked to celB (relation type not given)
  celB is linked to N,N'-Diacetylchitobiose 6'-phosphate/6-Phospho-beta-D-glucosyl-(1,4)-D-glucose (relation type not given)

Genes:
  ptsI (HN6_00322): Phosphoenolpyruvate-protein phosphotransferase [K08483; EC 2.7.3.9]
  scrA (HN6_00059): PTS system, sucrose-specific IIABC component [K02810; EC 2.7.1.211]
  treB (HN6_01258): PTS system, trehalose-specific IIBC component [K02757; EC 2.7.1.-]
  mtlA (HN6_01360): PTS system, mannitol-specific IIBC component [K02800; EC 2.7.1.197]
  celB (HN6_00756): Cellobiose PTS, EIIC [K02761]
  manX (HN6_00078): PTS system, mannose-specific IIAB component [K02793, K02794; EC 2.7.1.191, 2.7.1.191]
  manX (HN6_00576): PTS system, mannose-specific IIAB component [K02793, K02794; EC 2.7.1.191, 2.7.1.191]
  HN6_00079: PTS system, mannose-specific IIC component [K02795]
  HN6_00577: PTS system, mannose-specific IIC component [K02795]
  HN6_01433: PTS system, mannose-specific IIC component [K02795]
  HN6_01673: PTS system, mannose-specific IIC component [K02795]
  HN6_00080: PTS system, mannose-specific IID component [K02796]
  HN6_00578: PTS system, mannose-specific IID component [K02796]
  HN6_01432: PTS system, mannose-specific IID component [K02796]
  HN6_01672: PTS system, mannose-specific IID component [K02796]
  HN6_01637: PTS system, glucitol/sorbitol-specific IIBC component [K02782, K02783; EC 2.7.1.198]
  HN6_01638: PTS system, glucitol/sorbitol-specific IIC2 component [K02783]
  HN6_00636: PTS system, galactitol-specific IIC component [K02775]
  fruA (HN6_00140): PTS system, fructose-specific IIABC component [K02768, K02769, K02770; EC 2.7.1.202, 2.7.1.202, 2.7.1.202]
  fruK (HN6_00139): 1-phosphofructokinase [K00882; EC 2.7.1.56]

Compounds on the reference map, across all species:
Pyruvate; D-Glucose; Ascorbate; Phosphoenolpyruvate; Sucrose; D-Glucose 6-phosphate; D-Fructose; D-Galactose; N-Acetyl-D-glucosamine; D-Mannose; Cellobiose; Maltose; Lactose; D-Mannose 6-phosphate; D-Glucosamine; D-Glucosamine 6-phosphate; N-Acetyl-D-glucosamine 6-phosphate; Mannitol; D-Mannitol 1-phosphate; alpha,alpha'-Trehalose 6-phosphate; Nitrogen; D-Sorbitol; alpha,alpha-Trehalose; D-Fructose 1-phosphate; Sorbitol 6-phosphate; D-Galactose 6-phosphate; N-Acetyl-D-galactosamine; Salicin; Sorbose; Chitobiose; Galactitol; D-Glucoside; D-Galactosamine; N-Acetylmuramate; Sorbose 1-phosphate; Maltose 6'-phosphate; 2-Amino-2-deoxy-D-gluconate; 6-Phospho-beta-D-glucosyl-(1,4)-D-glucose; Lactose 6'-phosphate; Arbutin; Arbutin 6-phosphate; Salicin 6-phosphate; Galactitol 1-phosphate; N-Acetyl-D-galactosamine 6-phosphate; D-Galactosamine 6-phosphate; 2-O-(alpha-D-Mannosyl)-D-glycerate; L-Ascorbate 6-phosphate; Fructoselysine; Fructoselysine 6-phosphate; Sucrose 6-phosphate; N-Acetylmuramic acid 6-phosphate; 2-O-(6-Phospho-alpha-mannosyl)-D-glycerate; D-Glucosaminate-6-phosphate; Glucoselysine; Glucoselysine-6-phosphate; N,N'-Diacetylchitobiose 6'-phosphate

The pathway described above: Phosphotransferase system (PTS) - Ligilactobacillus salivarius CECT 5713
KEGG pathway lsi02060
Class: Environmental Information Processing > Membrane transport

The phosphoenolpyruvate (PEP)-dependent phosphotransferase system (PTS) is a major mechanism used by bacteria for uptake of carbohydrates, particularly hexoses, hexitols, and disaccharides, where the source of energy is from PEP. The PTS consists of two general components, enzyme I (EI) and histidine phosphocarrier protein (HPr), and of membrane-bound sugar specific permeases (enzymes II). Each enzyme II (EII) complex consists of one or two hydrophobic integral membrane domains (domains C and D) and two hydrophilic domains (domains A and B). EII complexes may exist as distinct proteins or as a single multidomain protein. The PTS catalyzes the uptake of carbohydrates and their conversion into their respective phosphoesters during transport. There are four successive phosphoryl transfers in the PTS. Initial autophosphorylation of EI, using PEP as a substrate, is followed by transfer of the phosphoryl group from EI to HPr. EIIA catalyzes the self-phosphoryl transfer from HPr after which the phosphoryl group is transferred to histidine or cysteine residues of EIIB. The sugar is transported through the membrane-bound EIIC and is phosphorylated by the appropriate sugar-specific EIIB.
